folate transformations II

Organism: Quercus lobata
Source: ValleyoakCyc enzyme list, placed on PMN pathways by enzyme name (computationally predicted pathway/genome database)

Reactions in order:
1. L-serine + a tetrahydrofolate <=> glycine + a 5,10-methylenetetrahydrofolate + H2O (EC 2.1.2.1; GLYOHMETRANS-RXN)
   enzyme: 5,10-methylenetetrahydrofolate:glycine hydroxymethyltransferase, encoded by QL05P000849, QL05P001139, QL06P025780, QL06P037307, QL06P037328, QL08P016926, QL08P057033, QL02P001520, QL09P023356, QL02P065562, QL02P099368, QL12P023387, QL12P035455, QL12P039952, QL93P0869_0065, QL93P1879_0003, QL93P2009_0008
   follows step 3, 6
2. a 5,10-methylenetetrahydrofolate + dUMP => dTMP + a 7,8-dihydrofolate (EC 2.1.1.45; THYMIDYLATESYN-RXN)
   enzyme: thymidylate synthase, encoded by QL02P009412, QL02P009415, QL11P044277
   follows step 4
3. a 7,8-dihydrofolate + NADPH + H+ => a tetrahydrofolate + NADP+ (EC 1.5.1.3; DIHYDROFOLATEREDUCT-RXN)
   enzyme: dihydrofolate reductase, encoded by QL07P015340, QL09P016939, QL02P009412, QL02P009415, QL11P044277
4. glycine + a tetrahydrofolate + NAD+ => a 5,10-methylenetetrahydrofolate + ammonium + CO2 + NADH (EC 1.4.1.27; GCVMULTI-RXN)
   enzyme: gcv system, encoded by QL04P061596, QL04P061601, QL11P016596, QL11P016627, QL11P016768, QL11P017166, QL11P017272
   follows step 6
5. a 5,10-methylenetetrahydrofolate + H+ + NADH => a 5-methyltetrahydrofolate + NAD+ (EC 1.5.1.20; 1.5.1.20-RXN)
   enzyme: 5,10-methylenetetrahydrofolate reductase, encoded by QL10P065198
   follows step 1
6. L-homocysteine + a 5-methyltetrahydrofolate => L-methionine + a tetrahydrofolate (EC 2.1.1.13; HOMOCYSMETB12-RXN)
   no enzyme is linked to this step in the database
7. a tetrahydrofolate + ATP + formate <=> an N10-formyltetrahydrofolate + ADP + phosphate (EC 6.3.4.3; FORMATETHFLIG-RXN)
   enzyme: formate:tetrahydropteroylpolyglutamate ligase, encoded by QL01P010068
8. a 5,10-methylenetetrahydrofolate + NADP+ <=> a 5,10-methenyltetrahydrofolate + NADPH (EC 1.5.1.5; METHYLENETHFDEHYDROG-NADP-RXN)
   enzyme: methylenetetrahydrofolate dehydrogenase, encoded by QL06P003664, QL06P003666, QL07P030218, QL07P034283, QL08P049556, QL12P027065, QL12P027075
   follows step 1, 4
9. a (6S)-5-formyltetrahydrofolate + ATP => a 5,10-methenyltetrahydrofolate + ADP + phosphate (EC 6.3.3.2; 5-FORMYL-THF-CYCLO-LIGASE-RXN)
   enzyme: 5-formyltetrahydrofolate cyclo-ligase, encoded by QL03P067716, QL03P067725, QL10P014085, QL10P048419, QL10P048424, QL10P048442
   follows step 10
10. a 5,10-methenyltetrahydrofolate + H2O => a (6S)-5-formyltetrahydrofolate + H+ (RXN-6321)
   no enzyme is linked to this step in the database
   follows step 8
11. a 5,10-methenyltetrahydrofolate + H2O <=> an N10-formyltetrahydrofolate + H+ (EC 3.5.4.9; METHENYLTHFCYCLOHYDRO-RXN)
   enzyme: methenyltetrahydrofolate cyclohydrolase, encoded by QL06P003664, QL06P003666, QL07P030218, QL07P034283, QL08P049556, QL12P027065, QL12P027075
   follows step 9, 8

Genes (44): QL05P000849, QL05P001139, QL06P025780, QL06P037307, QL06P037328, QL08P016926, QL08P057033, SHM3, QL09P023356, QL02P065562, QL02P099368, QL12P023387, SHM7, QL12P039952, QL93P0869_0065, QL93P1879_0003, QL93P2009_0008, QL02P009412, QL02P009415, QL11P044277, QL07P015340, QL09P016939, QL04P061596, QL04P061601, QL11P016596, QL11P016627, QL11P016768, QL11P017166, QL11P017272, QL10P065198, THFS, QL06P003664, QL06P003666, QL07P030218, QL07P034283, QL08P049556, QL12P027065, QL12P027075, QL03P067716, QL03P067725, QL10P014085, QL10P048419, QL10P048424, QL10P048442

Identifier: PWY-3841
Pathway class: Folate Transformations
Evidence in the reference record: computational

Summary (from the reference record of this pathway):
General information: The formation of the formyl and methyl derivatives of tetrahydrofolate (vitamin B9) (tetrahydrofolate biosynthesis II) directly involved in or representing sidesteps of the biosynthesis of this vital cofactors [PMID 9190084] [PMID 10785666] is displayed in this pathway. Folates are involved in a wide range of key metabolic functions in plants [PMID 11960743] [PMID 12644692] mediating fluxes through C1-pathways with a high demand for methylated compounds such as secondary metabolites [PMID 11337394]. Plants prefer the polyglutamylated forms of folates (compare folate polyglutamylation, folate polyglutamylation II) since the turnover rate of those compounds is markedly increased [PMID 9190084] and meets the high demands for folates as observed in plants [PMID 11960743]. In addition the conjugated forms of folate facilitate the retention of the vitamin within the cell and its subcellular compartments [PMID 1916088]. The plant enzymes involved in this pathway, although essentially catalyzing the same steps, have been found to differ in many regards from their bacterial counterparts [PMID 9190084] [PMID 14745019] [PMID 15500462]. Special information: Folates are tripartite molecules and are made up of pterin, p-aminobenzoate (pPABA) and glutamate moieties. The one-carbon units are either attached to the N-5 of the pterin moietie, to the N-10 of the pPAPA moiety or are brigded in between those two (e.g. 5,10-methenyl or methylene-THF). The different forms of folates are jointly connected and easily convertible into each other through a tight network of reactions (folate transformations I). Most of the enzymes have been identified in plants but some of them such as the formyltetrahydrofolate deformylase, presumably involved in the mutual conversion of tetrahydrofolate and its 10-formyl derivative remain to be demonstrated. Among the many folates (6S)-5-formyl-tetrahydrofolate mono-L-glutamate is the most enigmatic compound involved in the folate biosynthesis. (6S)-5-formyl-tetrahydrofolate mono-L-glutamate is the only folate derivative that does not serve as a cofactor in the C1-metabolism, but it is the most frequent and stable form of folates found in plants [PMID 8480361]. Moreover, (6S)-5-formyl-tetrahydrofolate mono-L-glutamate is known to inhibit most of the folate dependent enzymes at physiological concentrations. The biological role of this compound is still poorly understood but it has been discussed as factor involved in the regulation of essential biosynthetic steps such as the formation of serine during photorespiration [PMID 15888445] [PMID 12207015]. The complete set of folate enzymes is only present in mitochondria. However, the recent discovery that folylpolyglutamate synthases are present in cytosol, mitochondria and plastids with each of them encoded by a different gene in Arabidopsis thaliana [PMID 11752472] points to the fact that at least parts of the pathway can be carried out independently in those compartments. Interestingly, the enzyme hydrolyzing the polyglutamylated folates (γ-glutamyl hydrolase) has been found to be an extracellular enzyme in plants [PMID 8912628]. Consequently, the transport and exact conversion of folates and their derivatives within the different cell compartments and their regulation pattern remains to be clarified before successfully attempting the endeavor to genetically engineer this pathway.
